# DNA damage response > nucleotide excision repair (NER) > global genome nucleotide excision repair (GG-NER) > UV-damaged DNA-binding protein (UV-DDB) heterodimer

Organism: Marchantia polymorpha
Source: MapMan bin assignment (MapMan store resource 538)

DNA damage response > nucleotide excision repair (NER) > global genome nucleotide excision repair (GG-NER) > UV-damaged DNA-binding protein (UV-DDB) heterodimer > ubiquitination complex adapter component DDB1 (1):
- mapoly0054s0064

Identifier: 14.6.1.3
Parent bin: DNA damage response > nucleotide excision repair (NER) > global genome nucleotide excision repair (GG-NER)
Child terms with annotated genes: DNA damage response > nucleotide excision repair (NER) > global genome nucleotide excision repair (GG-NER) > UV-damaged DNA-binding protein (UV-DDB) heterodimer > ubiquitination complex adapter component DDB1 (1)
